EMBL GEMs Acinetobacter brisouii CIP 110357: Fatty acid activation
Organism: Acinetobacter brisouii CIP 110357
3 reactions and 1 gene.
The model file names no subsystems; reactions are grouped by the subsystem or pathway that their identifiers have in BiGG, VMH, KEGG or MetaCyc, so a group may be only a fragment of its pathway.

- ATP + CoA + Hexadecanoate (n-C16:0) → AMP + Palmitoyl-CoA (n-C16:0CoA) + Diphosphate in the cytosol. Fatty acid  CoA ligase  hexadecanoate (EC 6.2.1.3), encoded by P255_RS13740 [WP_004898231_1].
- ATP + CoA + Hexadecenoate (n-C16:1) → AMP + Hexadecenoyl-CoA (n-C16:1CoA) + Diphosphate in the cytosol. Fatty acid  CoA ligase  hexadecenoate, encoded by P255_RS13740 [WP_004898231_1].
- ATP + CoA + Octadecenoate (n-C18:1) → AMP + Octadecenoyl-CoA (n-C18:1CoA) + Diphosphate in the cytosol. Fatty acid  CoA ligase  octadecenoate, encoded by P255_RS13740 [WP_004898231_1].